Organism: Thorsellia anophelis DSM 18579. Proteins placed by automatic annotation (unreviewed entries).

Member: ribonucleoside-diphosphate reductase (EC 1.17.4.1). Genes: SAMN02583745_01614 (A0A1I0CJ98)
  a 2'-deoxyribonucleoside 5'-diphosphate + [thioredoxin]-disulfide + H2O = a ribonucleoside 5'-diphosphate + [thioredoxin]-dithiol [RHEA:23252]
Other members. Genes: SAMN02583745_01615 (A0A1I0CIU1)

Pathway: DNA replication (genetic information processing) in Thorsellia anophelis DSM 18579.
